Organism: Lonepinella koalarum. Proteins placed by automatic annotation (unreviewed entries).

Sub-pathway: 3-deoxy-D-manno-octulosonate from D-ribulose 5-phosphate
Step 2 of 3: 3-deoxy-8-phosphooctulonate synthase (EC 2.5.1.55). Genes: kdsA (EV692_0720, A0A4R1L0E9)
  D-arabinose 5-phosphate + phosphoenolpyruvate + H2O = 3-deoxy-alpha-D-manno-2-octulosonate-8-phosphate + phosphate [RHEA:14053]

Pathway: 3-deoxy-D-manno-octulosonate biosynthesis (carbohydrate biosynthesis) in Lonepinella koalarum.
